Tricarboxylic acid cycle in Rhamnella rubrinervis

Class: Carbohydrate metabolism. Proteins placed by automatic annotation (unreviewed entries).

Sub-pathway: succinate from succinyl-CoA (ligase route)
Step 1 of 1: succinate--CoA ligase (ADP-forming) (EC 6.2.1.5). Genes: FNV43_RR21107 (A0A8K0E2Q1), FNV43_RR23212 (A0A8K0GVT8)
  succinate + ATP + CoA = succinyl-CoA + ADP + phosphate [RHEA:17661]

Sub-pathway: fumarate from succinate (eukaryal route)
Step 1 of 1: succinate dehydrogenase (EC 1.3.5.1). Genes: FNV43_RR19083 (A0A8K0EBU9), FNV43_RR14215 (A0A8K0H2V9)
  a quinone + succinate = fumarate + a quinol [RHEA:40523]

Not placed at a step:
Other members. Genes: FNV43_RR13330 (A0A8K0H111)
